A KEGG organism pathway
Organism: Streptomyces nitrosporeus (Prokaryotes > Bacteria > Actinomycetota > Streptomyces)
Genes are placed on KEGG's reference pathway by orthology. The organism may not use every step.

Reaction sequence 1
Step 1: Pimeloyl-[acyl-carrier protein] => 8-Amino-7-oxononanoate. Pimeloyl-[acyl-carrier protein] + L-Alanine <=> 8-Amino-7-oxononanoate + Acyl-carrier protein + CO2 (R10124, EC 2.3.1.47). Catalysed by 8-amino-7-oxononanoate synthase: CP967_30280.
Step 2: New starting compound: Pimeloyl-CoA => 8-Amino-7-oxononanoate. Pimeloyl-CoA + L-Alanine <=> 8-Amino-7-oxononanoate + CoA + CO2 (R03210, EC 2.3.1.47). Catalysed by 8-amino-7-oxononanoate synthase: CP967_30280.
Step 3: 8-Amino-7-oxononanoate => 7,8-Diaminononanoate. S-Adenosyl-L-methionine + 8-Amino-7-oxononanoate <=> S-Adenosyl-4-methylthio-2-oxobutanoate + 7,8-Diaminononanoate (R03231, EC 2.6.1.62). Catalysed by adenosylmethionine---8-amino-7-oxononanoate aminotransferase: CP967_30270.
Step 4: 7,8-Diaminononanoate => Dethiobiotin. ATP + 7,8-Diaminononanoate + CO2 <=> ADP + Orthophosphate + Dethiobiotin (R03182, EC 6.3.3.3). Catalysed by dethiobiotin synthetase: bioD (CP967_30265).
Step 5: Dethiobiotin => Biotin. Dethiobiotin + Sulfur donor + 2 S-Adenosyl-L-methionine + 2 e- + 2 H+ <=> Biotin + 2 L-Methionine + 2 5'-Deoxyadenosine (R01078, EC 2.8.1.6). Catalysed by biotin synthase: bioB (CP967_30275).

Further reactions
* Malonyl-[acp] methyl ester => 3-Ketoglutaryl-[acp] methyl ester. Malonyl-[acp] methyl ester + Malonyl-[acyl-carrier protein] <=> 3-Ketoglutaryl-[acp] methyl ester + CO2 + Acyl-carrier protein (R10115, EC 2.3.1.179). Catalysed by 3-oxoacyl-[acyl-carrier-protein] synthase II: CP967_30580, CP967_30585, CP967_04185, CP967_05040, CP967_12580, fabF (CP967_23920), CP967_26460.
* 3-Ketoglutaryl-[acp] methyl ester => 3-Hydroxyglutaryl-[acp] methyl ester. 3-Ketoglutaryl-[acp] methyl ester + NADPH + H+ <=> 3-Hydroxyglutaryl-[acp] methyl ester + NADP+ (R10116, EC 1.1.1.100). Catalysed by 3-oxoacyl-[acyl-carrier protein] reductase: CP967_27155, fabG (CP967_27255), CP967_29980, CP967_30540, CP967_32395, CP967_03130, CP967_04220, CP967_12640, CP967_14570, fabG (CP967_19500), CP967_19845.
* Glutaryl-[acp] methyl ester => 3-Ketopimeloyl-[acp] methyl ester. Glutaryl-[acp] methyl ester + Malonyl-[acyl-carrier protein] <=> 3-Ketopimeloyl-[acp] methyl ester + CO2 + Acyl-carrier protein (R10119, EC 2.3.1.179). Catalysed by 3-oxoacyl-[acyl-carrier-protein] synthase II: CP967_30580, CP967_30585, CP967_04185, CP967_05040, CP967_12580, fabF, CP967_26460.
* 3-Ketopimeloyl-[acp] methyl ester => 3-Hydroxypimeloyl-[acp] methyl ester. 3-Ketopimeloyl-[acp] methyl ester + NADPH + H+ <=> 3-Hydroxypimeloyl-[acp] methyl ester + NADP+ (R10120, EC 1.1.1.100). Catalysed by 3-oxoacyl-[acyl-carrier protein] reductase: CP967_27155, fabG, CP967_29980, CP967_30540, CP967_32395, CP967_03130, CP967_04220, CP967_12640, CP967_14570, CP967_19845.
* 8-Amino-7-(carboxyamino)nonanoate => Dethiobiotin. 8-Amino-7-(carboxyamino)nonanoate + ATP <=> Dethiobiotin + ADP + Orthophosphate (R12934, EC 6.3.3.3). Catalysed by dethiobiotin synthetase: bioD.
* Biotin => Biotinyl-5'-AMP. ATP + Biotin <=> Diphosphate + Biotinyl-5'-AMP (R01074, EC 6.3.4.15). Catalysed by BirA family transcriptional regulator, biotin operon repressor / biotin---[acetyl-CoA-carboxylase] ligase: CP967_12200.
* Biotinyl-5'-AMP => Holo-[carboxylase]. Biotinyl-5'-AMP + Apo-[carboxylase] <=> AMP + Holo-[carboxylase] (R05145, EC 6.3.4.15). Catalysed by BirA family transcriptional regulator, biotin operon repressor / biotin---[acetyl-CoA-carboxylase] ligase: CP967_12200.

The pathway described above: Biotin metabolism - Streptomyces nitrosporeus
KEGG pathway snk00780
Class: Metabolism > Metabolism of cofactors and vitamins

Biotin (vitamin H or vitamin B7) is the essential cofactor of biotin-dependent carboxylases, such as pyruvate carboxylase and acetyl-CoA carboxylase. Mammals cannot synthesize biotin, while in bacteria, fungi, and plants it is synthesized from pimelate thioester through different pathways. In E. coli and many organisms, pimelate thioester is derived from malonyl-ACP. The pathway starts with the methylation to malonyl-ACP methyl ester, followed by the fatty acid chain elongation cycle to form pimeloyl-ACP methyl ester, which is then demethylated to form pimeloyl-ACP. Pimeloyl-ACP is converted to biotin through the final four steps in the biotin bicyclic ring assembly, which are conserved among biotin-producing organisms. In B. subtilis, biotin is derived from pimeloyl-ACP formed by oxidative cleavage of long-chain acyl-ACPs. Some bacteria synthesize biotin from pimeloyl-CoA derived from pimelate. Biotin is covalently attached to biotin-dependent carboxylase by biotin protein ligase, also known as holocarboxylase synthase in mammals, to form an active holocarboxylase. After degradation of the biotinylated carboxylase into biocytin, it is further degraded by biotinidase to release free biotin, which is recycled in holocarboxylase synthesis. Biotin is catabolized by beta-oxidation of the valeric acid side chain or oxidation of sulfur in the heterocyclic ring.

Modules complete in this genome
* Biotin biosynthesis, pimeloyl-ACP/CoA => biotin (M00123)
